Protein processing in endoplasmic reticulum - Leptopilina boulardi
KEGG pathway lbd04141
Organism: Leptopilina boulardi (Eukaryotes > Animals > Insects > Hymenoptera)
Projected from a reference pathway through KEGG orthologs, so not all of it need apply to this organism.
Only part of this genome's gene assignments is listed here.
Class: Genetic Information Processing > Folding, sorting and degradation

The endoplasmic reticulum (ER) is a subcellular organelle where proteins are folded with the help of lumenal chaperones. Newly synthesized peptides enter the ER via the sec61 pore and are glycosylated. Correctly folded proteins are packaged into transport vesicles that shuttle them to the Golgi complex. Misfolded proteins are retained within the ER lumen in complex with molecular chaperones. Proteins that are terminally misfolded bind to BiP and are directed toward degradation through the proteasome in a process called ER-associated degradation (ERAD). Accumulation of misfolded proteins in the ER causes ER stress and activates a signaling pathway called the unfolded protein response (UPR). In certain severe situations, however, the protective mechanisms activated by the UPR are not sufficient to restore normal ER function and cells die by apoptosis.

Interactions and regulation (reference wiring, genes placed by orthology):
- Sec13/Sec31 binds Sec23/127281407 [SEC24] and Sar1.
- 127279458 [PREB] activates Sar1.
- Ero1L activates Pdi group (Pdi, CaBP1, wbl, prtp).
- 127287399 [BCAP31] binds the complex of l(1)G0320/SsRbeta/Tapdelta + Sec61alpha/Sec61beta/127276854 [SEC61G].
- Svip inhibits 127290322 [UBXN1_4]/127287949 [NSFL1C] and Npl4.
- Svip binds TER94.
- 127290322 [UBXN1_4]/127287949 [NSFL1C] binds TER94.
- Npl4 binds TER94 and Ufd1-like.
- wfs1 inhibits Atf6.
- Ask1 activates 127285115 [MAP2K7].
- 127285115 [MAP2K7] activates bsk.

Genes:
- 127277355: dolichyl-diphosphooligosaccharide---protein glycosyltransferase subunit 4 [K00730]
- GCS1 (127289833): mannosyl-oligosaccharide glucosidase [K01228; EC 3.2.1.106]
- alpha-Man-Ia (127287709): mannosyl-oligosaccharide alpha-1,2-mannosidase [K01230; EC 3.2.1.113]
- Pngl (127285441): peptide-N4-(N-acetyl-beta-glucosaminyl)asparagine amidase [K01456; EC 3.5.1.52]
- SkpA (127284798): S-phase kinase-associated protein 1 [K03094]
- 127285778: S-phase kinase-associated protein 1-like isoform X1 [K03094]
- eIF2alpha (127277496): eukaryotic translation initiation factor 2 subunit 1 [K03237]
- Hsc70-4 (127284176): heat shock 70 kDa protein cognate 4 [K03283]
- 127286650: heat shock protein 70 B2-like [K03283]
- 127286651: heat shock protein 70 B2-like [K03283]
- 127286652: heat shock protein 70 B2-like [K03283]
- 127288213: heat shock 70 kDa protein cognate 4-like [K03283]
- Cul1 (127277518): cullin-1 [K03347]
- 127283271: cullin-1-like [K03347]
- Roc1a (127278836): E3 ubiquitin-protein ligase RBX1 [K03868; EC 2.3.2.32]
- 127281809: heat shock protein 83-like [K04079]
- 127282844: heat shock protein 83 [K04079]
- Ask1 (127288168): mitogen-activated protein kinase kinase kinase 15 isoform X1 [K04426; EC 2.7.11.25]
- 127285115: dual specificity mitogen-activated protein kinase kinase 7-like [K04431; EC 2.7.12.2]
- bsk (127277244): stress-activated protein kinase JNK isoform X1 [K04440; EC 2.7.11.24]
- Ubqn (127276909): ubiquilin [K04523]
- 127288549: ubiquitin-conjugating enzyme E2 J2 [K04554; EC 2.3.2.23]
- Ubc7 (127284165): ubiquitin-conjugating enzyme E2 G2 [K04555; EC 2.3.2.23]
- park (127277074): E3 ubiquitin-protein ligase parkin [K04556; EC 2.3.2.31]
- Tapdelta (127278697): translocon-associated protein subunit delta [K04571]
- GCS2alpha (127289603): mannosyl-oligosaccharide alpha-1,3-glucosidase [K05546; EC 3.2.1.207]
- eff (127281511): ubiquitin-conjugating enzyme E2 D [K06689; EC 2.3.2.23]
- Stt3B (127281273): dolichyl-diphosphooligosaccharide--protein glycosyltransferase subunit STT3B isoform X1 [K07151; EC 2.4.99.18]
- 127276854: protein transport protein SEC61 subunit gamma and related proteins [K07342]
- S2P (127287519): S2P endopeptidase [K07765; EC 3.4.24.85]
- Sar1 (127285482): GTP-binding protein SAR1 [K07953; EC 3.6.5.-]
- ERp60 (127290659): protein disulfide-isomerase A3 [K08056; EC 5.3.4.1]
- Calr (127290864): calreticulin [K08057]
- GCS2beta (127281928): protein kinase C substrate 80K-H [K08288]
- S1P (127285168): membrane-bound transcription factor site-1 protease [K08653; EC 3.4.21.112]
- Ire1 (127288046): serine/threonine-protein kinase/endoribonuclease IRE2 [K08852; EC 2.7.11.1, 3.1.26.-]
- Atf6 (127277255): cyclic AMP-dependent transcription factor ATF-6 alpha isoform X1 [K09054]
- Sec61beta (127279659): protein transport protein SEC61 subunit beta [K09481]
- Hsc70Cb (127287941): heat shock protein 110kDa [K09485]
- Grp170 (127283774): hypoxia up-regulated 1 [K09486]
- Gp93 (127281716): heat shock protein 90kDa beta [K09487]
- Hsc70-3 (127285157): endoplasmic reticulum chaperone BiP [K09490; EC 5.6.1.10]
- Droj2 (127287105): DnaJ homolog subfamily A member 1 [K09502]
- 127279610: DnaJ homolog subfamily A member 2 [K09503]
- 127285300: DnaJ homolog subfamily B member 1 [K09507]
- shv (127285176): DnaJ homolog subfamily B member 11 [K09517]
- 127280569: DnaJ homolog subfamily B member 12 [K09518]
- 127283249: DnaJ homolog subfamily C member 1 [K09521]
- P58IPK (127287011): DnaJ homolog subfamily C member 3 [K09523]
- 127291701: DnaJ homolog subfamily C member 5 [K09525]
- 127281310: DnaJ homolog subfamily C member 10 [K09530; EC 1.8.4.-]
- Sec63 (127290405): translocation protein SEC63 [K09540]
- 127289784: protein lethal(2)essential for life-like [K09542]
- 127288511: BCL2-associated athanogene 2 [K09556]
- STUB1 (127290245): STIP1 homology and U-box containing protein 1 [K09561; EC 2.3.2.27]
- 127281792: hsp70-interacting protein [K09562]
- Pdi (127286233): protein disulfide-isomerase A1 [K09580; EC 5.3.4.1]
- CaBP1 (127278015): protein disulfide-isomerase A6 [K09584; EC 5.3.4.1]
- wbl (127284777): endoplasmic reticulum protein 29 [K09586]
- ergic53 (127287661): lectin, mannose-binding 1 [K10080]
- 127283434: lectin, mannose-binding 2 [K10082]
- Edem1 (127280450): ER degradation enhancer, mannosidase alpha-like 2 [K10085]
- Edem2 (127290045): ER degradation enhancer, mannosidase alpha-like 3 [K10086]
- Ube2g1 (127277373): ubiquitin-conjugating enzyme E2 G1 [K10575; EC 2.3.2.23]
- 127276890: ubiquitin-conjugating enzyme E2 J1 [K10578; EC 2.3.2.23]
- Ube4B (127279285): ubiquitin conjugation factor E4 B [K10597; EC 2.3.2.27]
- sip3 (127276759): E3 ubiquitin-protein ligase synoviolin [K10601; EC 2.3.2.27]
- 127291268: E3 ubiquitin-protein ligase AMFR-like isoform X1 [K10636; EC 2.3.2.36]
- MARCH6 (127284797): E3 ubiquitin-protein ligase MARCH6 [K10661; EC 2.3.2.27]
- 127284247: E3 ubiquitin-protein ligase RNF5/185 [K10666; EC 2.3.2.27]
- Rad23 (127289634): UV excision repair protein RAD23 [K10839]
- Ero1L (127282356): ERO1-like protein alpha [K10950; EC 1.8.4.-]
- Sec61alpha (127290754): protein transport protein SEC61 subunit alpha [K10956]
- Der-1 (127287362): Derlin-1 [K11519]
- Uggt (127277850): UDP-glucose:glycoprotein glucosyltransferase [K11718; EC 2.4.1.-]
- 127282421: ataxin-3 [K11863; EC 3.4.22.-]
- Trp1 (127289738): translocation protein SEC62 [K12275]
- Rpn1 (127283576): dolichyl-diphosphooligosaccharide---protein glycosyltransferase subunit 1 (ribophorin I) [K12666]
- OstDelta (127283526): dolichyl-diphosphooligosaccharide---protein glycosyltransferase subunit 2 (ribophorin II) [K12667]
- Dad1 (127291297): dolichyl-diphosphooligosaccharide---protein glycosyltransferase subunit DAD1/OST2 [K12668]
- Ost48 (127283395): dolichyl-diphosphooligosaccharide---protein glycosyltransferase subunit DDOST/WBP1 [K12670]
- l(1)G0320 (127286249): translocon-associated protein subunit alpha [K13249]
- SsRbeta (127277999): translocon-associated protein subunit beta [K13250]
- TER94 (127288165): transitional endoplasmic reticulum ATPase TER94 [K13525]
- Yod1 (127288207): ubiquitin thioesterase OTU1 [K13719; EC 3.1.2.-]
- prtp (127289408): thioredoxin domain-containing protein 5 [K13984; EC 5.3.4.1]
- Der-2 (127285845): Derlin-2/3 [K13989]
- Sil1 (127287524): nucleotide exchange factor SIL1 [K14001]
- 127279458: prolactin regulatory element-binding protein [K14003]
- Sec13 (127287499): protein transport protein SEC13 [K14004]
- Sec31 (127276691): protein transport protein SEC31 [K14005]
- Sec23 (127277286): protein transport protein SEC23 [K14006]
- 127281407: protein transport protein Sec24C-like isoform X1 [K14007]
- 127285050: endoplasmic reticulum lectin 1 [K14008]
- 127287399: B-cell receptor-associated protein 31 [K14009]
- TRAM (127283151): translocating chain-associated membrane protein 1 [K14010]
- 127287949: UBX domain-containing protein 1 [K14012]
- Svip (127284749): small VCP/p97-interacting protein [K14014]
- Npl4 (127279931): nuclear protein localization protein 4 [K14015]
- Ufd1-like (127280036): ubiquitin fusion degradation protein 1 [K14016]
- Plap (127282425): phospholipase A-2-activating protein [K14018]
- wfs1 (127283299): wolfamin [K14020]
- 127282366: selenoprotein S [K14025]
- Hrd3 (127281190): SEL1 protein [K14026]
- Ostgamma (127281335): dolichyl-diphosphooligosaccharide---protein glycosyltransferase subunit MAGT1/TUSC3 [K19478]
- alpha-Man-Ib (127287430): endoplasmic reticulum Man9GlcNAc2 1,2-alpha-mannosidase [K23741; EC 3.2.1.209]
- 127290322: UBX domain-containing protein 1/4 [K24348]
- 127279825: oligosaccharyltransferase complex subunit OSTC [K26501]
- kud (127281954): transmembrane protein 258 [K26502]
- 127288121: dolichyl-diphosphooligosaccharide--protein glycosyltransferase subunit KCP2 [K28202]
